Organism: Streptomyces capillispiralis. Proteins placed by automatic annotation (unreviewed entries).

Sub-pathway: sirohydrochlorin from precorrin-2
Step 1 of 1: precorrin-2 dehydrogenase (EC 1.3.1.76). Genes: FHX78_115725 (A0A561TNI8)
  precorrin-2 + NAD(+) = sirohydrochlorin + NADH + 2 H(+) [RHEA:15613]

Pathway: siroheme biosynthesis (porphyrin-containing compound metabolism) in Streptomyces capillispiralis.
